Pathway: Fructose and mannose metabolism - Polynucleobacter asymbioticus
KEGG pathway pnu00051
Organism: Polynucleobacter asymbioticus (Prokaryotes > Bacteria > Betaproteobacteria > Polynucleobacter)
The steps and any description are KEGG's general ones. This genome's genes are matched to them by orthology.
Class: Metabolism > Carbohydrate metabolism

[GDP-Man biosynthesis, Fru-6P => GDP-Man (module M01000, complete in this genome)]
1) D-Fructose 6-phosphate <=> D-Mannose 6-phosphate. D-Mannose 6-phosphate <=> D-Fructose 6-phosphate (R00772, EC 5.3.1.8). Catalysed by mannose-1-phosphate guanylyltransferase / mannose-6-phosphate isomerase: Pnuc_0301.
2) D-Mannose 6-phosphate <=> D-Mannose 1-phosphate (R01818, EC 5.4.2.8). Catalysed by phosphomannomutase / phosphoglucomutase: Pnuc_1092.
3) D-Mannose 1-phosphate => GDP-mannose. GTP + D-Mannose 1-phosphate <=> Diphosphate + GDP-mannose (R00885, EC 2.7.7.13). Catalysed by mannose-1-phosphate guanylyltransferase / mannose-6-phosphate isomerase: Pnuc_0301.

[GDP-L-Fuc biosynthesis, GDP-Man => GDP-L-Fuc (module M01016, complete in this genome)]
1) GDP-mannose => GDP-4-dehydro-6-deoxy-D-mannose. GDP-mannose <=> GDP-4-dehydro-6-deoxy-D-mannose + H2O (R00888, EC 4.2.1.47). Catalysed by GDPmannose 4,6-dehydratase: Pnuc_0302.
2) GDP-4-dehydro-6-deoxy-D-mannose => GDP-L-fucose. GDP-L-fucose + NADP+ <=> GDP-4-dehydro-6-deoxy-D-mannose + NADPH + H+ (R05692, EC 1.1.1.271). Catalysed by GDP-L-fucose synthase: Pnuc_0303.

[Further reactions]
- D-Fructose 1,6-bisphosphate => D-Fructose 6-phosphate. D-Fructose 1,6-bisphosphate + H2O <=> D-Fructose 6-phosphate + Orthophosphate (R00762, EC 3.1.3.11). Catalysed by fructose-1,6-bisphosphatase I: Pnuc_0669.
- D-Fructose 1,6-bisphosphate <=> D-Glyceraldehyde 3-phosphate. D-Fructose 1,6-bisphosphate <=> Glycerone phosphate + D-Glyceraldehyde 3-phosphate (R01068, EC 4.1.2.13). Catalysed by fructose-bisphosphate aldolase, class II: Pnuc_1815.
- D-Glyceraldehyde 3-phosphate <=> Glycerone phosphate (R01015, EC 5.3.1.1). Catalysed by triosephosphate isomerase (TIM): Pnuc_1053.
- D-Fructose 1-phosphate <=> Glycerone phosphate + D-Glyceraldehyde (R02568, EC 4.1.2.13). Catalysed by fructose-bisphosphate aldolase, class II: Pnuc_1815.
- D-Mannose => D-Mannose 6-phosphate. Protein N(pi)-phospho-L-histidine + D-Mannose <=> Protein histidine + D-Mannose 6-phosphate (R02630, EC 2.7.1.191). Catalysed by mannose PTS system EIIA component: Pnuc_1953.

[Modules complete in this genome]
- GDP-L-Fuc biosynthesis, GDP-Man => GDP-L-Fuc (M01016)
- GDP-Man biosynthesis, Fru-6P => GDP-Man (M01000)
